# Biotin metabolism - Montipora foliosa
KEGG pathway mfoo00780
Organism: Montipora foliosa (Eukaryotes > Animals > other Eumetazoa > Cnidarians)
The steps and any description are KEGG's general ones. This genome's genes are matched to them by orthology.
Only part of this genome's gene assignments is listed here.
Class: Metabolism > Metabolism of cofactors and vitamins

Biotin (vitamin H or vitamin B7) is the essential cofactor of biotin-dependent carboxylases, such as pyruvate carboxylase and acetyl-CoA carboxylase. Mammals cannot synthesize biotin, while in bacteria, fungi, and plants it is synthesized from pimelate thioester through different pathways. In E. coli and many organisms, pimelate thioester is derived from malonyl-ACP. The pathway starts with the methylation to malonyl-ACP methyl ester, followed by the fatty acid chain elongation cycle to form pimeloyl-ACP methyl ester, which is then demethylated to form pimeloyl-ACP. Pimeloyl-ACP is converted to biotin through the final four steps in the biotin bicyclic ring assembly, which are conserved among biotin-producing organisms. In B. subtilis, biotin is derived from pimeloyl-ACP formed by oxidative cleavage of long-chain acyl-ACPs. Some bacteria synthesize biotin from pimeloyl-CoA derived from pimelate. Biotin is covalently attached to biotin-dependent carboxylase by biotin protein ligase, also known as holocarboxylase synthase in mammals, to form an active holocarboxylase. After degradation of the biotinylated carboxylase into biocytin, it is further degraded by biotinidase to release free biotin, which is recycled in holocarboxylase synthesis. Biotin is catabolized by beta-oxidation of the valeric acid side chain or oxidation of sulfur in the heterocyclic ring.

Reactions:
- Malonyl-[acp] methyl ester => 3-Ketoglutaryl-[acp] methyl ester. Malonyl-[acp] methyl ester + Malonyl-[acyl-carrier protein] <=> 3-Ketoglutaryl-[acp] methyl ester + CO2 + Acyl-carrier protein (R10115, EC 2.3.1.179). Catalysed by 3-oxoacyl-[acyl-carrier-protein] synthase II: 137967627.
- Glutaryl-[acp] methyl ester => 3-Ketopimeloyl-[acp] methyl ester. Glutaryl-[acp] methyl ester + Malonyl-[acyl-carrier protein] <=> 3-Ketopimeloyl-[acp] methyl ester + CO2 + Acyl-carrier protein (R10119, EC 2.3.1.179). Catalysed by 3-oxoacyl-[acyl-carrier-protein] synthase II: 137967627.
- Biotin => Biotinyl-5'-AMP. ATP + Biotin <=> Diphosphate + Biotinyl-5'-AMP (R01074, EC 6.3.4.10, 6.3.4.11, 6.3.4.15, 6.3.4.9). Catalysed by biotin---protein ligase: 137996564.
- Biotinyl-5'-AMP => Holo-[carboxylase]. Biotinyl-5'-AMP + Apo-[carboxylase] <=> AMP + Holo-[carboxylase] (R05145, EC 6.3.4.10, 6.3.4.11, 6.3.4.15, 6.3.4.9). Catalysed by biotin---protein ligase: 137996564.
